One subsystem of Gut microbiome atlas model msp_1823, a genome-scale metabolic model of unclassified Sutterella (metagenomic species pangenome msp_1823): 3 reactions.
The model file names no subsystems; reactions are grouped by the subsystem or pathway that their identifiers have in BiGG, VMH, KEGG or MetaCyc, so a group may be only a fragment of its pathway.

reaction | equation | compartment | EC | gene rule | PMID
beta-Aminopropion aldehyde:NAD+ oxidoreductase | H2O + NAD + 3-Aminopropanal -> NADH + 2 H+ + beta-Alanine | cytosol | 1.2.1.3 | - | -
L-Lysine:beta-alanine ligase (AMP-forming) | ATP + L-Lysine + beta-Alanine -> PPi + AMP + beta-Alanyl-L-lysine | cytosol | 6.3.2.11 | - | -
L-Arginine:beta-alanine ligase (AMP-forming) | ATP + L-Arginine + beta-Alanine -> PPi + AMP + beta-Alanyl-L-arginine | cytosol | 6.3.2.11 | - | -

Subsystem: beta-Alanine metabolism